# ABC transporters - Cyprinus carpio (common carp)
KEGG pathway ccar02010
Organism: Cyprinus carpio (common carp) (Eukaryotes > Animals > Fishes > Cypriniformes)
Derived from the reference map by orthology, which does not show that the pathway is active here.
Class: Environmental Information Processing > Membrane transport

Genes:
* cftr (109110485): cystic fibrosis transmembrane conductance regulator [K05031; EC 5.6.1.6]
* cftr (109110487): LOW QUALITY PROTEIN: cystic fibrosis transmembrane conductance regulator-like [K05031; EC 5.6.1.6]
* 109057219: ATP-binding cassette sub-family C member 9-like [K05033]
* abcc9 (109068130): ATP-binding cassette sub-family C member 9 [K05033]
* abca7 (109050278): ATP-binding cassette, subfamily A (ABC1), member 1 [K05641]
* abca1a (109051899): ATP-binding cassette, subfamily A (ABC1), member 1 [K05641]
* 109091581: ATP-binding cassette, subfamily A (ABC1), member 1 [K05641]
* 109102826: ATP-binding cassette, subfamily A (ABC1), member 1 [K05641]
* abca2 (109081569): LOW QUALITY PROTEIN: ATP-binding cassette sub-family A member 2-like [K05642]
* 109081573: ATP-binding cassette sub-family A member 2-like [K05642]
* abca3b (109056257): ATP-binding cassette sub-family A member 3-like [K05643]
* 109062935: ATP-binding cassette, subfamily A (ABC1), member 3 [K05643]
* 109102823: ATP-binding cassette sub-family A member 1-like [K05643]
* 109050314: LOW QUALITY PROTEIN: retinal-specific ATP-binding cassette transporter-like [K05644]
* 109081733: LOW QUALITY PROTEIN: retinal-specific ATP-binding cassette transporter-like [K05644]
* abca12 (109091145): ATP-binding cassette, subfamily A (ABC1), member 12 [K05646]
* tap1 (109056322): antigen peptide transporter 1 [K05653; EC 7.4.2.14]
* tap2t (109099933): antigen peptide transporter 2-like [K05654; EC 7.4.2.14]
* 109102778: antigen peptide transporter 2-like [K05654; EC 7.4.2.14]
* tap2a (109112150): antigen peptide transporter 2-like [K05654; EC 7.4.2.14]
* abcb8 (109050138): ATP-binding cassette sub-family B member 8, mitochondrial [K05655]
* abcb9 (109090115): ATP-binding cassette sub-family B member 9 [K05656]
* 109100835: ATP-binding cassette, subfamily B (MDR/TAP), member 10 [K05657]
* abcb10 (109101163): LOW QUALITY PROTEIN: ATP-binding cassette sub-family B member 10, mitochondrial-like [K05657]
* 109082822: ATP-dependent translocase ABCB1-like [K05658; EC 7.6.2.2]
* abcb4 (109106455): multidrug resistance protein 1-like [K05658; EC 7.6.2.2]
* 109106436: ATP-binding cassette, subfamily B (MDR/TAP), member 5 [K05660]
* abcb5 (109106437): ATP-binding cassette, subfamily B (MDR/TAP), member 5 [K05660]
* 109086150: LOW QUALITY PROTEIN: ATP-binding cassette sub-family B member 6, mitochondrial-like [K05661]
* 109060034: ATP-binding cassette sub-family B member 7, mitochondrial-like [K05662]
* 122139574: LOW QUALITY PROTEIN: iron-sulfur clusters transporter ABCB7, mitochondrial-like [K05662]
* abcb11a (109045612): LOW QUALITY PROTEIN: bile salt export pump-like [K05664]
* 109045218: LOW QUALITY PROTEIN: multidrug resistance-associated protein 1-like [K05665; EC 7.6.2.3]
* abcc1 (109045274): multidrug resistance-associated protein 1 [K05665; EC 7.6.2.3]
* 109049340: multidrug resistance-associated protein 1-like [K05665; EC 7.6.2.3]
* 109059808: multidrug resistance-associated protein 1-like [K05665; EC 7.6.2.3]
* 109072194: LOW QUALITY PROTEIN: multidrug resistance-associated protein 1-like [K05665; EC 7.6.2.3]
* 109079959: multidrug resistance-associated protein 1-like [K05665; EC 7.6.2.3]
* 109090229: multidrug resistance-associated protein 1-like [K05665; EC 7.6.2.3]
* 109067497: canalicular multispecific organic anion transporter 1-like [K05666]
* 109077536: LOW QUALITY PROTEIN: canalicular multispecific organic anion transporter 1-like [K05666]
* abcc3 (109083650): canalicular multispecific organic anion transporter 2 [K05667]
* abcc5 (109068136): ATP-binding cassette, subfamily C (CFTR/MRP), member 5 [K05668]
* wu:fb13g09 (109106500): ATP-binding cassette, subfamily C (CFTR/MRP), member 5 [K05668]
* abcc5 (109110587): multidrug resistance-associated protein 5 [K05668]
* abcc13 (109057842): ATP-binding cassette, subfamily C (CFTR/MRP), member 13 [K05670]
* 109092859: LOW QUALITY PROTEIN: multidrug resistance-associated protein 9-like [K05672]
* 109093824: LOW QUALITY PROTEIN: multidrug resistance-associated protein 9-like [K05672]
* 109055430: multidrug resistance-associated protein 4-like [K05673]
* 109055432: multidrug resistance-associated protein 4-like [K05673]
* abcc10 (109098263): multidrug resistance-associated protein 7-like [K05674]
* 109094819: LOW QUALITY PROTEIN: ATP-binding cassette sub-family D member 1-like [K05675; EC 7.6.2.4]
* 109106308: ATP-binding cassette sub-family D member 2-like [K05676; EC 7.6.2.4]
* abcd3a (109054418): ATP-binding cassette sub-family D member 3-like [K05677; EC 7.6.2.4]
* 109060128: ATP-binding cassette, subfamily D (ALD), member 3 [K05677; EC 7.6.2.4]
* abcd3b (109071072): ATP-binding cassette sub-family D member 3-like [K05677; EC 7.6.2.4]
* 109049108: ATP-binding cassette sub-family D member 4-like isoform X1 [K05678; EC 7.6.2.8]
* abcd4 (109083591): ATP-binding cassette sub-family D member 4 [K05678; EC 7.6.2.8]
* 109075575: ATP-binding cassette sub-family G member 1-like [K05679]
* 109104309: ATP-binding cassette sub-family G member 1 [K05679]
* abcg4b (109075115): ATP-binding cassette sub-family G member 4 [K05680]
* 109081791: ATP-binding cassette sub-family G member 4-like [K05680]
* abcg4a (109090087): ATP-binding cassette sub-family G member 4-like [K05680]
* 109103697: ATP-binding cassette, subfamily G (WHITE), member 4 [K05680]
* 109048376: broad substrate specificity ATP-binding cassette transporter ABCG2-like [K05681]
* 109048381: broad substrate specificity ATP-binding cassette transporter ABCG2-like [K05681]
* 109062166: ATP-binding cassette sub-family G member 2-like [K05681]
* 109062168: ATP-binding cassette sub-family G member 2-like [K05681]
* 109062651: ATP-binding cassette sub-family G member 2-like [K05681]
* abcg2d (109066244): LOW QUALITY PROTEIN: broad substrate specificity ATP-binding cassette transporter ABCG2d [K05681]
* 109068608: ATP-binding cassette sub-family G member 2-like [K05681]
* abcg2b (109073293): broad substrate specificity ATP-binding cassette transporter ABCG2b [K05681]
* 109081503: LOW QUALITY PROTEIN: ATP-binding cassette sub-family G member 2-like [K05681]
* 109104336: LOW QUALITY PROTEIN: broad substrate specificity ATP-binding cassette transporter ABCG2-like [K05681]
* 109091088: ATP-binding cassette, subfamily G (WHITE), member 5 (sterolin 1) [K05683]
* abcg5 (109100987): LOW QUALITY PROTEIN: ATP-binding cassette sub-family G member 5-like [K05683]
* 109065452: ATP-binding cassette sub-family G member 8-like [K05684]
* abcg8 (109100986): LOW QUALITY PROTEIN: ATP-binding cassette sub-family G member 8-like [K05684]
